Coenzyme A biosynthesis in Achromobacter spanius

Class: Cofactor biosynthesis. Proteins placed by automatic annotation (unreviewed entries).

Sub-pathway: CoA from (R)-pantothenate
Step 1 of 5: pantothenate kinase (EC 2.7.1.33). Genes: coaX (CLM73_27885, A0A2S0IEZ9)
  (R)-pantothenate + ATP = (R)-4'-phosphopantothenate + ADP + H(+) [RHEA:16373]
Step 3 of 5: phosphopantothenoylcysteine decarboxylase (EC 4.1.1.36); phosphopantothenate--cysteine ligase (CTP) (EC 6.3.2.5). Genes: coaBC (CLM73_17070, A0A2S0I9L2)
  N-[(R)-4-phosphopantothenoyl]-L-cysteine + H(+) = (R)-4'-phosphopantetheine + CO2 [RHEA:16793]
  (R)-4'-phosphopantothenate + L-cysteine + CTP = N-[(R)-4-phosphopantothenoyl]-L-cysteine + CMP + diphosphate + H(+) [RHEA:19397]
Step 4 of 5: pantetheine-phosphate adenylyltransferase (EC 2.7.7.3). Genes: coaD (CLM73_23925, A0A2S0ICY9)
  (R)-4'-phosphopantetheine + ATP + H(+) = 3'-dephospho-CoA + diphosphate [RHEA:19801]
